A KEGG organism pathway
Organism: Nitrosococcus wardiae (Prokaryotes > Bacteria > other Gammaproteobacteria > Nitrosococcus)
Derived from the reference map by orthology, which does not show that the pathway is active here.

Reactions
Succinate + Quinone => Fumarate + Hydroquinone. Quinone + Succinate <=> Hydroquinone + Fumarate (R02164, EC 1.3.5.1). Catalysed by succinate dehydrogenase flavoprotein subunit: sdhA (E3U44_00755); succinate dehydrogenase iron-sulfur subunit: E3U44_00750; succinate dehydrogenase cytochrome b subunit: sdhC (E3U44_00765); succinate dehydrogenase membrane anchor subunit: sdhD (E3U44_00760).
Ubiquinone + NADH + H+ => Ubiquinol + NAD+. Ubiquinone + NADH + H+ + 4 H+ <=> Ubiquinol + NAD+ + 4 H+ (R11945, EC 7.1.1.2). Catalysed by NADH-quinone oxidoreductase subunit A: E3U44_02925, E3U44_14415; NADH-quinone oxidoreductase subunit B: E3U44_02920, E3U44_14420; NADH-quinone oxidoreductase subunit C: E3U44_02915; NADH-quinone oxidoreductase subunit D: E3U44_02910; NADH-quinone oxidoreductase subunit E: nuoE (E3U44_02905), nuoE (E3U44_14430); NADH-quinone oxidoreductase subunit F: nuoF (E3U44_02900), nuoF (E3U44_14435); NADH-quinone oxidoreductase subunit G: E3U44_02895, nuoG (E3U44_14440); NADH-quinone oxidoreductase subunit H: nuoH (E3U44_02890), nuoH (E3U44_14445); NADH-quinone oxidoreductase subunit I: nuoI (E3U44_02885), nuoI (E3U44_14450); NADH-quinone oxidoreductase subunit J: E3U44_02880, nuoJ (E3U44_14455); NADH-quinone oxidoreductase subunit K: nuoK (E3U44_02875), nuoK (E3U44_14460); NADH-quinone oxidoreductase subunit L: nuoL (E3U44_02870), nuoL (E3U44_14465); NADH-quinone oxidoreductase subunit M: E3U44_02865, nuoM (E3U44_14470); NADH-quinone oxidoreductase subunit N: nuoN (E3U44_02860), E3U44_14475; NADH-quinone oxidoreductase subunit C/D: nuoC (E3U44_14425).

Other genes on the map
E3U44_10900: NAD(P)/FAD-dependent oxidoreductase [K03885; EC 1.6.5.9]
petA (E3U44_04755): ubiquinol-cytochrome c reductase iron-sulfur subunit [K00411; EC 7.1.1.8]
E3U44_04750: cytochrome bc complex cytochrome b subunit [K00412]
E3U44_04745: cytochrome c1 [K00413]
E3U44_03760: protoheme IX farnesyltransferase [K02257; EC 2.5.1.141]
E3U44_10225: oxidase [K02277; EC 7.1.1.9]
E3U44_03785: cytochrome c oxidase subunit 3 [K02276; EC 7.1.1.9]
E3U44_10220: cytochrome c oxidase subunit 3 family protein [K02276; EC 7.1.1.9]
E3U44_06350: cytochrome C oxidase subunit I [K02274; EC 7.1.1.9]
ctaD (E3U44_03795): cytochrome c oxidase subunit I [K02274; EC 7.1.1.9]
ctaD (E3U44_10215): cytochrome c oxidase subunit I [K02274; EC 7.1.1.9]
ctaD (E3U44_15270): cytochrome c oxidase subunit I [K15408; EC 7.1.1.9]
ctaD (E3U44_13160): cytochrome c oxidase subunit I [K15408; EC 7.1.1.9]
ctaD (E3U44_15455): cytochrome c oxidase subunit I [K15408; EC 7.1.1.9]
E3U44_06345: cytochrome C oxidase subunit II [K02275; EC 7.1.1.9]
coxB (E3U44_15265): cytochrome c oxidase subunit II [K02275; EC 7.1.1.9]
coxB (E3U44_13155): cytochrome c oxidase subunit II [K02275; EC 7.1.1.9]
coxB (E3U44_15450): cytochrome c oxidase subunit II [K02275; EC 7.1.1.9]
coxB (E3U44_03800): cytochrome c oxidase subunit II [K02275; EC 7.1.1.9]
coxB (E3U44_10210): cytochrome c oxidase subunit II [K02275; EC 7.1.1.9]
E3U44_03790: cytochrome c oxidase assembly protein [K02258]
E3U44_03765: heme A synthase [K02259; EC 1.17.99.9]
E3U44_14395: cytochrome ubiquinol oxidase subunit I [K00425; EC 7.1.1.7]
cydB (E3U44_14390): cytochrome d ubiquinol oxidase subunit II [K00426; EC 7.1.1.7]
E3U44_12955: alternate F1F0 ATPase, F1 subunit alpha [K02111; EC 7.1.2.2, 7.2.2.1]
E3U44_04175: F0F1 ATP synthase subunit alpha [K02111; EC 7.1.2.2, 7.2.2.1]
E3U44_13935: F0F1 ATP synthase subunit beta [K02112; EC 7.1.2.2, 7.2.2.1]
atpD (E3U44_04185): F0F1 ATP synthase subunit beta [K02112; EC 7.1.2.2, 7.2.2.1]
E3U44_12950: F0F1 ATP synthase subunit gamma [K02115]
atpG (E3U44_04180): F0F1 ATP synthase subunit gamma [K02115]
E3U44_04170: F0F1 ATP synthase subunit delta [K02113]
E3U44_13940: F0F1 ATP synthase subunit epsilon [K02114]
E3U44_04190: F0F1 ATP synthase subunit epsilon [K02114]
E3U44_12970: F0F1 ATP synthase subunit A [K02108]
atpB (E3U44_04155): F0F1 ATP synthase subunit A [K02108]
E3U44_12960: F0F1 ATP synthase subunit B [K02109]
E3U44_04165: F0F1 ATP synthase subunit B [K02109]
E3U44_12965: F0F1 ATP synthase subunit C [K02110]
atpE (E3U44_04160): F0F1 ATP synthase subunit C [K02110]
E3U44_00415: V-type ATP synthase subunit A [K02117; EC 7.1.2.2, 7.2.2.1]
E3U44_00410: V-type ATP synthase subunit B [K02118]
E3U44_00440: ATPase [K02119]
E3U44_00405: V-type ATP synthase subunit D [K02120]
E3U44_00420: V-type ATP synthase subunit E [K02121]
E3U44_00445: ATPase [K02107]
E3U44_00435: ATPase [K02123]
E3U44_00430: ATPase [K02124]
E3U44_14355: inorganic pyrophosphatase [K01507; EC 3.6.1.1]
ppk1 (E3U44_08780): polyphosphate kinase 1 [K00937; EC 2.7.4.1]

The pathway described above: Oxidative phosphorylation - Nitrosococcus wardiae
KEGG pathway nwr00190
Class: Metabolism > Energy metabolism

Modules complete in this genome
NADH:quinone oxidoreductase, prokaryotes (M00144)
Succinate dehydrogenase, prokaryotes (M00149)
Cytochrome bc1 complex respiratory unit (M00151)
Cytochrome c oxidase, prokaryotes (M00155)
F-type ATPase, prokaryotes and chloroplasts (M00157)
